EMBL GEMs Nocardioides halotolerans DSM 19273: Pentose phosphate pathway
Organism: Nocardioides halotolerans DSM 19273
10 reactions and 9 genes.
The model file names no subsystems; reactions are grouped by the subsystem or pathway that their identifiers have in BiGG, VMH, KEGG or MetaCyc, so a group may be only a fragment of its pathway.

1. Glucose 6-phosphate dehydrogenase, EC 1.1.1.49
   D-Glucose 6-phosphate + NADP+ <=> 6-phospho-D-glucono-1,5-lactone + H+ + NADPH  (cytosol)
   Genes: WP_028650103.1 or WP_028652249.1 or WP_036563488.1

2. 6-phosphogluconolactonase, EC 3.1.1.31
   6-phospho-D-glucono-1,5-lactone + H2O => 6-Phospho-D-gluconate + H+  (cytosol)
   Genes: WP_028652250.1

3. Phosphogluconate dehydrogenase, EC 1.1.1.44
   6-Phospho-D-gluconate + NADP+ => CO2 + NADPH + D-Ribulose 5-phosphate  (cytosol)
   Genes: WP_084152355.1

4. Ribulose 5-phosphate 3-epimerase, EC 5.1.3.1
   D-Ribulose 5-phosphate <=> D-Xylulose 5-phosphate  (cytosol)
   Genes: WP_028651982.1

5. Transketolase, EC 2.2.1.1
   Alpha-D-Ribose 5-phosphate + D-Xylulose 5-phosphate <=> Glyceraldehyde 3-phosphate + Sedoheptulose 7-phosphate  (cytosol)
   Genes: WP_028652246.1

6. Transaldolase, EC 2.2.1.2
   Glyceraldehyde 3-phosphate + Sedoheptulose 7-phosphate <=> D-Erythrose 4-phosphate + D-Fructose 6-phosphate  (cytosol)
   Genes: WP_028652247.1

7. Transketolase, EC 2.2.1.1
   D-Erythrose 4-phosphate + D-Xylulose 5-phosphate <=> D-Fructose 6-phosphate + Glyceraldehyde 3-phosphate  (cytosol)
   Genes: WP_028652246.1

8. Ribose-5-phosphate isomerase, EC 5.3.1.6
   Alpha-D-Ribose 5-phosphate <=> D-Ribulose 5-phosphate  (cytosol)
   Genes: WP_028652517.1

9. Glucose 6 phosphate isomerase, EC 5.3.1.9
   D-Glucose 6-phosphate <=> Beta D glucose 6 phosphate  (cytosol)

10. Beta-D-Glucose-6-phosphate NADP+ 1-oxoreductase, EC 1.1.1.49
   NADP+ + Beta D glucose 6 phosphate => 6-phospho-D-glucono-1,5-lactone + H+ + NADPH  (cytosol)
   Genes: WP_028650103.1 or WP_036563488.1